FAD biosynthesis in Candidatus Nanopelagicus hibericus

Class: Cofactor biosynthesis. Proteins placed by automatic annotation (unreviewed entries).

Sub-pathway: FAD from FMN
Step 1 of 1: FAD synthase (EC 2.7.7.2); riboflavin kinase (EC 2.7.1.26). Genes: B1s21160_04260 (A0A249K9Q1)
  FMN + ATP + H(+) = FAD + diphosphate [RHEA:17237]
  riboflavin + ATP = FMN + ADP + H(+) [RHEA:14357]
